Glycerophospholipid metabolism in Natronomonas salsuginis

Class: Membrane lipid metabolism. Proteins placed by automatic annotation (unreviewed entries).

Member: geranylgeranylglycerol-phosphate geranylgeranyltransferase (EC 2.5.1.42). Genes: DM868_01640 (A0A4U5JID2)
  sn-3-O-(geranylgeranyl)glycerol 1-phosphate + (2E,6E,10E)-geranylgeranyl diphosphate = 2,3-bis-O-(geranylgeranyl)-sn-glycerol 1-phosphate + diphosphate [RHEA:18109]
Member: sn-glycerol-1-phosphate dehydrogenase (EC 1.1.1.261). Genes: egsA (DM868_00320, A0A4U5JN35)
  sn-glycerol 1-phosphate + NADP(+) = dihydroxyacetone phosphate + NADPH + H(+) [RHEA:21416]
  sn-glycerol 1-phosphate + NAD(+) = dihydroxyacetone phosphate + NADH + H(+) [RHEA:21412]
Member: phosphoglycerol geranylgeranyltransferase (EC 2.5.1.41). Genes: DM868_12910 (A0A4U5J825)
  sn-glycerol 1-phosphate + (2E,6E,10E)-geranylgeranyl diphosphate = sn-3-O-(geranylgeranyl)glycerol 1-phosphate + diphosphate [RHEA:23404]
Member: CDP-2,3-bis-(O-geranylgeranyl)-sn-glycerol synthase (EC 2.7.7.67). Genes: carS (DM868_10905, A0A4U5JCG0)
  2,3-bis-O-(geranylgeranyl)-sn-glycerol 1-phosphate + CTP + H(+) = CDP-2,3-bis-O-(geranylgeranyl)-sn-glycerol + diphosphate [RHEA:25690]
